Peptidoglycan biosynthesis - Erwinia pyrifoliae DSM 12163
KEGG pathway epr00550
Organism: Erwinia pyrifoliae DSM 12163 (Prokaryotes > Bacteria > Enterobacteria > Erwinia)
Derived from the reference map by orthology, which does not show that the pathway is active here.
Class: Metabolism > Glycan biosynthesis and metabolism

Peptidoglycan is a macromolecule made of long aminosugar strands cross-linked by short peptides. It forms the cell wall in bacteria surrounding the cytoplasmic membrane. The glycan strands are typically comprised of repeating N-acetylglucosamine (GlcNAc) and N-acetylmuramic acid (MurNAc) disaccharides. Each MurNAc is linked to a peptide of three to five amino acid residues. Disaccharide subunits are first assembled on the cytoplasmic side of the bacterial membrane on a polyisoprenoid anchor (lipid I and II). Polymerization of disaccharide subunits by transglycosylases and cross-linking of glycan strands by transpeptidases occur on the other side of the membrane. Bacterial cell wall biosynthesis inhibitors form a major class of antibiotics.

Reactions:
UDP-N-acetyl-alpha-D-glucosamine => UDP-N-acetyl-3-(1-carboxyvinyl)-D-glucosamine. Phosphoenolpyruvate + UDP-N-acetyl-alpha-D-glucosamine <=> UDP-N-acetyl-3-(1-carboxyvinyl)-D-glucosamine + Orthophosphate (R00660, EC 2.5.1.7). Catalysed by UDP-N-acetylglucosamine 1-carboxyvinyltransferase: murA (EPYR_00355).
UDP-N-acetyl-3-(1-carboxyvinyl)-D-glucosamine => UDP-N-acetylmuramate. UDP-N-acetylmuramate + NAD+ <=> UDP-N-acetyl-3-(1-carboxyvinyl)-D-glucosamine + NADH + H+ (R03191, EC 1.3.1.98). Catalysed by UDP-N-acetylmuramate dehydrogenase: murB (EPYR_00248).
UDP-N-acetylmuramate => UDP-N-acetylmuramoyl-L-alanine. ATP + UDP-N-acetylmuramate + L-Alanine <=> ADP + Orthophosphate + UDP-N-acetylmuramoyl-L-alanine (R03193, EC 6.3.2.8). Catalysed by UDP-N-acetylmuramate--alanine ligase: murC (EPYR_00787).
UDP-N-acetylmuramoyl-L-alanine => UDP-N-acetylmuramoyl-L-alanyl-D-glutamate. ATP + UDP-N-acetylmuramoyl-L-alanine + D-Glutamate <=> ADP + Orthophosphate + UDP-N-acetylmuramoyl-L-alanyl-D-glutamate (R02783, EC 6.3.2.9). Catalysed by UDP-N-acetylmuramoylalanine--D-glutamate ligase: murD (EPYR_00784).
UDP-N-acetylmuramoyl-L-alanyl-gamma-D-glutamyl-L-lysine + D-Alanyl-D-alanine => UDPMurNAc(oyl-L-Ala-D-gamma-Glu-L-Lys-D-Ala-D-Ala). ATP + UDP-N-acetylmuramoyl-L-alanyl-gamma-D-glutamyl-L-lysine + D-Alanyl-D-alanine <=> ADP + Orthophosphate + UDPMurNAc(oyl-L-Ala-D-gamma-Glu-L-Lys-D-Ala-D-Ala) (R04573, EC 6.3.2.10). Catalysed by UDP-N-acetylmuramoyl-tripeptide--D-alanyl-D-alanine ligase: murF (EPYR_00782).
UDPMurNAc(oyl-L-Ala-D-gamma-Glu-L-Lys-D-Ala-D-Ala) + di-trans,poly-cis-Undecaprenyl phosphate => MurAc(oyl-L-Ala-D-gamma-Glu-L-Lys-D-Ala-D-Ala)-diphospho-undecaprenol. UDPMurNAc(oyl-L-Ala-D-gamma-Glu-L-Lys-D-Ala-D-Ala) + di-trans,poly-cis-Undecaprenyl phosphate <=> UMP + MurAc(oyl-L-Ala-D-gamma-Glu-L-Lys-D-Ala-D-Ala)-diphospho-undecaprenol (R05629, EC 2.7.8.13). Catalysed by phospho-N-acetylmuramoyl-pentapeptide-transferase: mraY (EPYR_00783).
MurAc(oyl-L-Ala-D-gamma-Glu-L-Lys-D-Ala-D-Ala)-diphospho-undecaprenol => Undecaprenyl-diphospho-N-acetylmuramoyl-(N-acetylglucosamine)-L-alanyl-gamma-D-glutamyl-L-lysyl-D-alanyl-D-alanine. MurAc(oyl-L-Ala-D-gamma-Glu-L-Lys-D-Ala-D-Ala)-diphospho-undecaprenol + UDP-N-acetyl-alpha-D-glucosamine <=> Undecaprenyl-diphospho-N-acetylmuramoyl-(N-acetylglucosamine)-L-alanyl-gamma-D-glutamyl-L-lysyl-D-alanyl-D-alanine + UDP (R05662, EC 2.4.1.227). Catalysed by UDP-N-acetylglucosamine--N-acetylmuramyl-(pentapeptide) pyrophosphoryl-undecaprenol N-acetylglucosamine transferase: murG (EPYR_00786).
UDP-N-acetylmuramoyl-L-alanyl-D-glutamate => UDP-N-acetylmuramoyl-L-alanyl-gamma-D-glutamyl-meso-2,6-diaminopimelate. ATP + UDP-N-acetylmuramoyl-L-alanyl-D-glutamate + meso-2,6-Diaminoheptanedioate <=> ADP + Orthophosphate + UDP-N-acetylmuramoyl-L-alanyl-gamma-D-glutamyl-meso-2,6-diaminopimelate (R02788, EC 6.3.2.13). Catalysed by UDP-N-acetylmuramoyl-L-alanyl-D-glutamate--2,6-diaminopimelate ligase: murE (EPYR_00781).
UDP-N-acetylmuramoyl-L-alanyl-gamma-D-glutamyl-meso-2,6-diaminopimelate + D-Alanyl-D-alanine => UDP-N-acetylmuramoyl-L-alanyl-D-glutamyl-6-carboxy-L-lysyl-D-alanyl-D-alanine. ATP + UDP-N-acetylmuramoyl-L-alanyl-gamma-D-glutamyl-meso-2,6-diaminopimelate + D-Alanyl-D-alanine <=> ADP + Orthophosphate + UDP-N-acetylmuramoyl-L-alanyl-D-glutamyl-6-carboxy-L-lysyl-D-alanyl-D-alanine (R04617, EC 6.3.2.10). Catalysed by UDP-N-acetylmuramoyl-tripeptide--D-alanyl-D-alanine ligase: murF.
UDP-N-acetylmuramoyl-L-alanyl-D-glutamyl-6-carboxy-L-lysyl-D-alanyl-D-alanine + di-trans,poly-cis-Undecaprenyl phosphate => Undecaprenyl-diphospho-N-acetylmuramoyl-L-alanyl-D-glutamyl-meso-2,6-diaminopimeloyl-D-alanyl-D-alanine. UDP-N-acetylmuramoyl-L-alanyl-D-glutamyl-6-carboxy-L-lysyl-D-alanyl-D-alanine + di-trans,poly-cis-Undecaprenyl phosphate <=> UMP + Undecaprenyl-diphospho-N-acetylmuramoyl-L-alanyl-D-glutamyl-meso-2,6-diaminopimeloyl-D-alanyl-D-alanine (R05630, EC 2.7.8.13). Catalysed by phospho-N-acetylmuramoyl-pentapeptide-transferase: mraY.
Undecaprenyl-diphospho-N-acetylmuramoyl-L-alanyl-D-glutamyl-meso-2,6-diaminopimeloyl-D-alanyl-D-alanine => Undecaprenyl-diphospho-N-acetylmuramoyl-(N-acetylglucosamine)-L-alanyl-D-glutamyl-meso-2,6-diaminopimeloyl-D-alanyl-D-alanine. Undecaprenyl-diphospho-N-acetylmuramoyl-L-alanyl-D-glutamyl-meso-2,6-diaminopimeloyl-D-alanyl-D-alanine + UDP-N-acetyl-alpha-D-glucosamine <=> Undecaprenyl-diphospho-N-acetylmuramoyl-(N-acetylglucosamine)-L-alanyl-D-glutamyl-meso-2,6-diaminopimeloyl-D-alanyl-D-alanine + UDP (R05032, EC 2.4.1.227). Catalysed by UDP-N-acetylglucosamine--N-acetylmuramyl-(pentapeptide) pyrophosphoryl-undecaprenol N-acetylglucosamine transferase: murG.
UDP-N-acetyl-3-(1-carboxyvinyl)-D-glucosamine => UDP-N-acetylmuramate. UDP-N-acetylmuramate + NADP+ <=> UDP-N-acetyl-3-(1-carboxyvinyl)-D-glucosamine + NADPH + H+ (R03192, EC 1.3.1.98). Catalysed by UDP-N-acetylmuramate dehydrogenase: murB.
D-Alanine <=> D-Alanyl-D-alanine. ATP + 2 D-Alanine <=> ADP + Orthophosphate + D-Alanyl-D-alanine (R01150, EC 6.3.2.4). Catalysed by D-alanine-D-alanine ligase: ddlB (EPYR_00788).
trans,trans-Farnesyl diphosphate => di-trans,poly-cis-Undecaprenyl diphosphate. trans,trans-Farnesyl diphosphate + 8 Isopentenyl diphosphate <=> di-trans,poly-cis-Undecaprenyl diphosphate + 8 Diphosphate (R06447, EC 2.5.1.31). Catalysed by undecaprenyl diphosphate synthase: uppS (EPYR_00923).
di-trans,poly-cis-Undecaprenyl diphosphate => di-trans,poly-cis-Undecaprenyl phosphate. di-trans,poly-cis-Undecaprenyl diphosphate + H2O <=> di-trans,poly-cis-Undecaprenyl phosphate + Orthophosphate (R05627, EC 3.6.1.27). Catalysed by undecaprenyl-diphosphatase: bacA (EPYR_00444).

Other genes on the map:
mtgA (EPYR_00337): monofunctional biosynthetic peptidoglycan transglycosylase [K03814; EC 2.4.99.28]
mrcA (EPYR_03680): penicillin-binding protein 1A [K05366; EC 2.4.99.28, 3.4.16.4]
mrcB (EPYR_00898): peptidoglycan synthetase [K05365; EC 2.4.99.28, 3.4.16.4]
ftsW (EPYR_00785): Cell division protein ftsW [K03588; EC 2.4.99.28]
rodA (EPYR_02693): Rod shape-determining protein rodA [K05837; EC 2.4.99.28]
mrdA (EPYR_02692): putative penicillin-binding protein 2 (PBP-2) [K05515; EC 3.4.16.4]
ftsI (EPYR_00780): penicillin-binding protein [K03587; EC 3.4.16.4]
ftsI (EPYR_03131): Peptidoglycan synthetase [K03587; EC 3.4.16.4]
dacC (EPYR_02509): Penicillin-binding protein 6B precursor (DD-peptidase) (DD-carboxypeptidase) (PBP-6B),Beta-lactamase-type transpeptidase fold,D-alanyl-D-alanine carboxypeptidase [K07258; EC 3.4.16.4]
dacA (EPYR_02695): D-alanyl-D-alanine carboxypeptidase, fraction A [K07258; EC 3.4.16.4]
dacB (EPYR_00364): penicillin-binding protein [K07259; EC 3.4.16.4, 3.4.21.-]
